Enterobactin biosynthesis in Candidatus Profftella armatura (Diaphorina cf. continua)

Class: Siderophore biosynthesis. Proteins placed by automatic annotation (unreviewed entries).

Member. Genes: dipB (PADco_1370, A0A7R6W0G2)
  apo-[peptidyl-carrier protein] + CoA = holo-[peptidyl-carrier protein] + adenosine 3',5'-bisphosphate + H(+) [RHEA:46228]
  apo-[aryl-carrier protein] + CoA = holo-[aryl-carrier protein] + adenosine 3',5'-bisphosphate + H(+) [RHEA:48404]
